# Glycosaminoglycan biosynthesis - chondroitin sulfate / dermatan sulfate - Chelonia mydas (green sea turtle)
KEGG pathway cmy00532
Organism: Chelonia mydas (green sea turtle) (Eukaryotes > Animals > Reptiles > Testudines)
Derived from the reference map by orthology, which does not show that the pathway is active here.
Class: Metabolism > Glycan biosynthesis and metabolism

[Glycosaminoglycan biosynthesis, linkage tetrasaccharide (module M00057, complete in this genome)]
1) [Protein]-L-serine => (Xyl)1 (Ser)1. UDP-D-xylose + [Protein]-L-serine <=> UDP + G00154 (R05925, EC 2.4.2.26). Catalysed by protein xylosyltransferase: XYLT2 (102937617), XYLT1 (102940763).
2) (Xyl)1 (Ser)1 => (Gal)1 (Xyl)1 (Ser)1. UDP-D-galactose + G00154 <=> UDP + G00155 (R05926, EC 2.4.1.133). Catalysed by xylosylprotein 4-beta-galactosyltransferase: B4GALT7 (102946711).
3) (Gal)1 (Xyl)1 (Ser)1 => (Gal)2 (Xyl)1 (Ser)1. UDP-D-galactose + G00155 <=> UDP + G00156 (R05927, EC 2.4.1.134). Catalysed by galactosylxylosylprotein 3-beta-galactosyltransferase: B3GALT6 (102942046).
4) (Gal)2 (Xyl)1 (Ser)1 => (Gal)2 (GlcA)1 (Xyl)1 (Ser)1. UDP-D-glucuronate + G00156 <=> UDP + G00157 (R05928, EC 2.4.1.135). Catalysed by galactosylgalactosylxylosylprotein 3-beta-glucuronosyltransferase 3: B3GAT3 (102941550).

[Glycosaminoglycan biosynthesis, chondroitin sulfate backbone (module M00058, complete in this genome)]
1) (Gal)2 (GlcA)1 (Xyl)1 (Ser)1 => (Gal)2 (GalNAc)1 (GlcA)1 (Xyl)1 (Ser)1. UDP-N-acetyl-D-galactosamine + G00157 <=> UDP + G00158 (R05929, EC 2.4.1.174). Catalysed by chondroitin sulfate N-acetylgalactosaminyltransferase 1/2: CSGALNACT2 (102940405), CSGALNACT1 (102945055).
2) (Gal)2 (GalNAc)1 (GlcA)1 (Xyl)1 (Ser)1 => (Gal)2 (GalNAc)1 (GlcA)2 (Xyl)1 (Ser)1. UDP-D-glucuronate + G00158 <=> UDP + G00159 (R05931, EC 2.4.1.226). Catalysed by chondroitin polymerizing factor: CHPF (102932901); chondroitin polymerizing factor 2: CHPF2 (102939164); chondroitin sulfate synthase: CHSY1 (102938881), CHSY3 (102939048).
3) (Gal)2 (GalNAc)1 (GlcA)2 (Xyl)1 (Ser)1 => (Gal)2 (GalNAc)2 (GlcA)2 (Xyl)1 (Ser)1. UDP-N-acetyl-D-galactosamine + G00159 <=> UDP + G00160 (R05932, EC 2.4.1.175). Catalysed by chondroitin polymerizing factor: CHPF; chondroitin sulfate synthase: CHSY1, CHSY3.

[Further reactions]
  Chondroitin <=> Dermatan (R04104, EC 5.1.3.19). Catalysed by chondroitin-glucuronate 5-epimerase: DSEL (102931329), DSE (122461319).

[Other genes on the map]
  CHST11 (102942919): carbohydrate sulfotransferase 11 isoform X4 [K01017; EC 2.8.2.5]
  CHST3 (102935727): carbohydrate sulfotransferase 3 [K01020; EC 2.8.2.17]
  UST (102942957): dermatan/chondrotin sulfate uronyl 2-O-sulfotransferase UST [K03193; EC 2.8.2.-]
  CHST12 (102932531): carbohydrate sulfotransferase 12 [K04742; EC 2.8.2.5]
  CHST7 (114020271): carbohydrate sulfotransferase 7 [K04743; EC 2.8.2.17]
  CHST13 (102941104): carbohydrate sulfotransferase 13 isoform X1 [K07779; EC 2.8.2.5]
  CHST14 (102945000): carbohydrate sulfotransferase 14 [K08105; EC 2.8.2.35]
  CHST15 (102936402): carbohydrate sulfotransferase 15 [K08106; EC 2.8.2.33]

[Modules complete in this genome]
  Glycosaminoglycan biosynthesis, linkage tetrasaccharide (M00057)
  Glycosaminoglycan biosynthesis, chondroitin sulfate backbone (M00058)
